Organism: Xylanibacillus composti. Proteins placed by automatic annotation (unreviewed entries).

Sub-pathway: iminoaspartate from L-aspartate (oxidase route)
Step 1 of 1: L-aspartate oxidase (EC 1.4.3.16). Genes: nadB (XYCOK13_01350, A0A8J4M196)
  L-aspartate + O2 = iminosuccinate + H2O2 [RHEA:25876]

Sub-pathway: nicotinate D-ribonucleotide from nicotinate
Step 1 of 1: nicotinate phosphoribosyltransferase (EC 6.3.4.21). Genes: pncB (XYCOK13_39570, A0A8J4H971)
  5-phospho-alpha-D-ribose 1-diphosphate + nicotinate + ATP + H2O = nicotinate beta-D-ribonucleotide + ADP + phosphate + diphosphate [RHEA:36163]

Sub-pathway: quinolinate from iminoaspartate
Step 1 of 1: quinolinate synthase (EC 2.5.1.72). Genes: nadA (XYCOK13_01340, A0A8J4M0P9)
  iminosuccinate + dihydroxyacetone phosphate = quinolinate + phosphate + 2 H2O + H(+) [RHEA:25888]

Sub-pathway: nicotinate D-ribonucleotide from quinolinate
Step 1 of 1: nicotinate-nucleotide diphosphorylase (carboxylating) (EC 2.4.2.19). Genes: nadC (XYCOK13_01360, A0A8J4M0Z2)
  nicotinate beta-D-ribonucleotide + CO2 + diphosphate = quinolinate + 5-phospho-alpha-D-ribose 1-diphosphate + 2 H(+) [RHEA:12733]

Sub-pathway: deamido-NAD(+) from nicotinate D-ribonucleotide
Step 1 of 1: nicotinate-nucleotide adenylyltransferase (EC 2.7.7.18). Genes: nadD (XYCOK13_25590, A0A8J4M2D1)
  nicotinate beta-D-ribonucleotide + ATP + H(+) = deamido-NAD(+) + diphosphate [RHEA:22860]

Sub-pathway: NAD(+) from deamido-NAD(+) (ammonia route)
Step 1 of 1: NAD(+) synthase (EC 6.3.1.5). Genes: nadE (XYCOK13_01960, A0A8J4M112)
  deamido-NAD(+) + NH4(+) + ATP = AMP + diphosphate + NAD(+) + H(+) [RHEA:21188]

Not placed at a step:
Other members. Genes: XYCOK13_27830 (A0A8J4H323)

Pathway: NAD(+) biosynthesis (cofactor biosynthesis) in Xylanibacillus composti.
